L-tryptophan biosynthesis in Marinobacter vulgaris

Class: Amino-acid biosynthesis. Proteins placed by automatic annotation (unreviewed entries).

Sub-pathway: L-tryptophan from chorismate
Step 1 of 5: anthranilate synthase (EC 4.1.3.27). Genes: trpE (DIT71_01075, A0A2V3ZPV2)
  chorismate + L-glutamine = anthranilate + pyruvate + L-glutamate + H(+) [RHEA:21732]
Step 2 of 5: anthranilate phosphoribosyltransferase (EC 2.4.2.18). Genes: trpD (DIT71_01065, A0A2V3ZQQ6)
  N-(5-phospho-beta-D-ribosyl)anthranilate + diphosphate = 5-phospho-alpha-D-ribose 1-diphosphate + anthranilate [RHEA:11768]
Step 3 of 5: phosphoribosylanthranilate isomerase (EC 5.3.1.24). Genes: trpF (DIT71_08935, A0A2V3ZQE5)
  N-(5-phospho-beta-D-ribosyl)anthranilate = 1-(2-carboxyphenylamino)-1-deoxy-D-ribulose 5-phosphate [RHEA:21540]
Step 4 of 5: indole-3-glycerol-phosphate synthase (EC 4.1.1.48). Genes: trpC (DIT71_01060, A0A2V3ZPI0)
  1-(2-carboxyphenylamino)-1-deoxy-D-ribulose 5-phosphate + H(+) = (1S,2R)-1-C-(indol-3-yl)glycerol 3-phosphate + CO2 + H2O [RHEA:23476]
Step 5 of 5: tryptophan synthase (EC 4.2.1.20). Genes: trpA (DIT71_08925, A0A2V3ZLM4), trpB (DIT71_08930, A0A2V3ZM01), trpB (DIT71_02885, A0A2V3ZRA8)
  (1S,2R)-1-C-(indol-3-yl)glycerol 3-phosphate + L-serine = D-glyceraldehyde 3-phosphate + L-tryptophan + H2O [RHEA:10532]
